# Virion - Lassa virus and SFTS virus - Acyrthosiphon pisum (pea aphid)
KEGG pathway api03273
Organism: Acyrthosiphon pisum (pea aphid) (Eukaryotes > Animals > Insects > other Insecta)
The steps and any description are KEGG's general ones. This genome's genes are matched to them by orthology.
Class: Genetic Information Processing > Information processing in viruses

Genes
  Dg (100159818): dystroglycan [K06265]
  zip (100163013): myosin heavy chain, non-muscle isoform X5 [K10352]
